Organism: Panicum hallii
Source: PhalliiCyc enzyme list, placed on PMN pathways by enzyme name (computationally predicted pathway/genome database)

Reaction steps:
1. 2 H+ + (E)-4-coumaroyl-CoA + H2O + 3 malonyl-CoA => 4 coenzyme A + 3 CO2 + p-coumaroyltriacetate (EC 2.3.1)
   no enzyme is linked to this step in the database
2. H+ + (E)-4-coumaroyl-CoA + 2 malonyl-CoA => bis-noryangonin + 3 coenzyme A + 2 CO2 (EC 2.3.1)
   enzyme: bis-noryangonin synthase, encoded by Pahal.2G106100
3. 3 H+ + (E)-4-coumaroyl-CoA + 3 malonyl-CoA => trans-resveratrol + 4 coenzyme A + 4 CO2 (EC 2.3.1.95)
   no enzyme is linked to this step in the database
4. p-coumaroyltriacetate => p-coumaroyltriacetic acid lactone + H2O (spontaneous)
   follows step 1

Genes (1): Pahal.2G106100

The pathway described above is: resveratrol biosynthesis

Identifier: PWY-84
Pathway class: Stilbene Biosynthesis; Stilbene Phytoalexin Biosynthesis
Linked pathways: (E)-4-coumaroyl-CoA -> phenylpropanoid biosynthesis
Evidence in the reference record: computational

Summary (from the reference record of this pathway):
General background: Resveratrol (3,5,4'-trihydroxystilbene) is the major polyphenol produced in a restricted number of plant genera with Vitis, Arachis and Pinus as the prime representatives where it is formed as a general response to biotic and abiotic stress. Resveratrol has been recognized as a stilbene-type phytoalexin [PMID 8421520] [PMID 9127691] and represents a parent compound of a family of molecules such as glucosides (e.g. piceid) [PMID 12697026], methylated derivatives (e.g. pterostilbene) and oligomers (α-viniferin, ε-viniferin) [PMID 10552833] with some of them expressing a higher fungicide toxicity than resveratrol itself. The enzyme, stilbene synthase (STS), catalyzing the formation of either resveratrol from p-coumaryl-CoA and/or pinosylvin (pinosylvin metabolism) from cinnamoyl-CoA belongs to the plant specific polyketide synthases and is closely related to the chalcone synthase(s) (CHS) [PMID 2033084] [PMID 8083886]. However, and although both enzymes use the same condensation mechanism up to the tetraketide intermediate the ring closure is different leading to resveratrol via a aldol-type cyclization and decarboxylation (STS) and to naringenin chalcone by means of a Claisen-type cyclization (CHS) [PMID 11432743]. While chalcone synthase is present in most higher plants stilbene synthase has a much more resticted distribution in the plant kingdom. It has been demonstrated that CHS and STS share a high similarity on the DNA and protein level [PMID 2450022] and that the enzyme(s) activity and specificity can be altered by just a few changes on the nucleotide level [PMID 2200709] [PMID 2033084] [PMID 1400374] [PMID 8083886]. Stilbenes have been shown to possess a number of attributes that makes them a desirable compound class for genetic engineering. The introduction of stilbene synthase to plant species devoid of this enzymes leads to the formation of resveratrol [PMID 2103451] and its 3-O-glucosid (piceid) [PMID 8421520], at the same time diminishing the content of the antinutritive sinapate esters in Brassica napus [PMID 16160820] (sinapate ester biosynthesis) or enhancing the tolerance against the grapevine mold Botrytis cinera [PMID 11432907]. The often observed glucosylation of resveratrol has been discussed as protective measure to prevent molecules from enzymic oxidation and therefore extending the half-life of these compounds in the cell [PMID 12697026]. The increase or introduction of resveratrol and its derivatives in plants is highly beneficial for the human diet since stilbenes have been demonstrated to have cardioprotective effects and anticancer properties [PMID 15517885] [PMID 9127691]. About the pathway: Resveratrol is synthesized from p-coumaroyl-CoA and 3 molecules of malonyl-CoA. The enzyme stilbene (or resveratrol) synthase is not very specific and can also accept other CoA esters, aliphatic as well as aromatic ones as primers for poylyketide synthesis including substrates not being present in plants [PMID 12620343] [PMID 11432743]. It is therefore considered as one of the major generators of carbon skeleton diversity in natural products. A common observation for this type of reactions is the occurrence of derailment products such as bis-noryangonin and p-coumaroyltriacetic acid lactone. The formation of bis-noryangonin has been detected in most stilbene synthase catalyzed reactions [PMID 12620343] [PMID 11432743] and has been described as an artificial bye-product of the chalcone/stilbene synthase reaction after the addition of 2 malonyl-CoA [PMID 1155951]. However, the enzyme responsible for the catalysis of bisnoryangonin, i.e. styrylpyrone synthase has been partially purified from Equisetum arvense and demonstrated to be different from chalcone oder stilbene synthase. The enzyme also accepts with lower efficiency caffeoyl-CoA which leads to the formation of hispidin (hispidin) representing another styrylpyrone detected in this more primitive gametophyte. The formation of p-coumaroyltriacetic acid lactone is catalyzed by a novel enzyme distinct from stilbene synthase [PMID 10469148]. The enzyme converts p-coumaryl-CoA and 3 molecules of malonyl-CoA to a novel pyrone, a linear tetraketide which has been elongated but not cyclized, i.e. p-coumaroyltriacetate. The final cyclization to p-coumaryltriacetic acid lactone occurs spontaneously.
